NAD(+) biosynthesis in Eremococcus coleocola ACS-139-V-Col8

Class: Cofactor biosynthesis. Proteins placed by automatic annotation (unreviewed entries).

Sub-pathway: nicotinate D-ribonucleotide from nicotinate
Step 1 of 1: nicotinate phosphoribosyltransferase (EC 6.3.4.21). Genes: pncB (HMPREF9257_0808, E4KNM7)
  5-phospho-alpha-D-ribose 1-diphosphate + nicotinate + ATP + H2O = nicotinate beta-D-ribonucleotide + ADP + phosphate + diphosphate [RHEA:36163]

Sub-pathway: deamido-NAD(+) from nicotinate D-ribonucleotide
Step 1 of 1: nicotinate-nucleotide adenylyltransferase (EC 2.7.7.18). Genes: nadD (HMPREF9257_1407, E4KPC0)
  nicotinate beta-D-ribonucleotide + ATP + H(+) = deamido-NAD(+) + diphosphate [RHEA:22860]

Sub-pathway: NAD(+) from deamido-NAD(+) (ammonia route)
Step 1 of 1: NAD(+) synthase (EC 6.3.1.5). Genes: nadE (HMPREF9257_0807, E4KNM6)
  deamido-NAD(+) + NH4(+) + ATP = AMP + diphosphate + NAD(+) + H(+) [RHEA:21188]
